RNA processing > organelle machinery > pre-mRNA splicing > plastidial RNA splicing > group-II intron splicing > CRS2-CAF splicing factor complexes > component CAF
Salvia bowleyana, MapMan bin assignment (PLAZA 5.0)

Identifier: 16.11.4.1.1.9.2
Parent bin: RNA processing > organelle machinery > pre-mRNA splicing > plastidial RNA splicing > group-II intron splicing > CRS2-CAF splicing factor complexes

Genes assigned to this bin (2):
- SalBow8G2593
- SalBow8G1051
